Biosynthesis of vancomycin group antibiotics - Mycobacterium kiyosense
KEGG pathway mky01055
Organism: Mycobacterium kiyosense (Prokaryotes > Bacteria > Actinomycetota > Mycobacterium)
Genes are placed on KEGG's reference pathway by orthology. The organism may not use every step.
Only part of this genome's gene assignments is listed here.
Class: Metabolism > Metabolism of terpenoids and polyketides

[Reactions]
dTDP-glucose => dTDP-4-oxo-6-deoxy-D-glucose. dTDP-glucose <=> dTDP-4-oxo-6-deoxy-D-glucose + H2O (R06513, EC 4.2.1.46). Catalysed by dTDP-glucose 4,6-dehydratase: rmlB (IWGMT90018_10810), IWGMT90018_34160.
